One subsystem of pAo_NRRL_5592 (panAsp-GEM), a genome-scale metabolic model of Aspergillus oryzae: 6 reactions and 4 genes.

reaction | equation | compartment | EC | gene rule | PMID
Serine decarboxylase | L-serine => CO2 + ethanolamine | cytoplasm | 4.1.1.- | - | -
Ethanolamine kinase | ATP + ethanolamine => ADP + ethanolamine phosphate | cytoplasm | 2.7.1.82 | cluster_6974 | -
Phosphoethanolamine N-methyltransferase | ethanolamine phosphate + 3 S-adenosyl-L-methionine => choline phosphate + 3 S-adenosyl-L-homocysteine | cytoplasm | 2.1.1.103 | cluster_442 | -
Cholinephosphate cytidylyltransferase | CTP + choline phosphate => CDP-choline + diphosphate | cytoplasm | 2.7.7.15 | cluster_8684 | -
Phosphoethanolamine transferase | CTP + ethanolamine phosphate => CDP-ethanolamine + diphosphate | cytoplasm | 2.7.7.14 | cluster_9167 | -
Choline kinase | ATP + choline => ADP + choline phosphate + hydrogen | cytoplasm | 2.7.1.32 | - | -

Genes: cluster_6974, cluster_442, cluster_8684, cluster_9167

Subsystem: Ethanolamine, choline, phosphocholine metabolism